7-cyano-7-deazaguanine biosynthesis in Bradyrhizobium huanghuaihaiense

Class: Purine metabolism. Proteins placed by automatic annotation (unreviewed entries).

Member: 6-carboxytetrahydropterin synthase (EC 4.1.2.50). Genes: IQ16_06823 (A0A562QYS0)
  7,8-dihydroneopterin 3'-triphosphate + H2O = 6-carboxy-5,6,7,8-tetrahydropterin + triphosphate + acetaldehyde + 2 H(+) [RHEA:27966]
Member: 7-carboxy-7-deazaguanine synthase (EC 4.3.99.3). Genes: queE (IQ16_06824, A0A562R0K2)
  6-carboxy-5,6,7,8-tetrahydropterin + H(+) = 7-carboxy-7-carbaguanine + NH4(+) [RHEA:27974]
Member: 7-cyano-7-deazaguanine synthase (EC 6.3.4.20). Genes: queC (IQ16_04002, A0A562RI91)
  7-carboxy-7-carbaguanine + NH4(+) + 2 ATP = 7-cyano-7-carbaguanine + 2 AMP + 2 diphosphate + 2 H(+) [RHEA:27982]
